Purine nucleoside salvage in Terrilactibacillus tamarindi

Class: Purine metabolism. Proteins placed by automatic annotation (unreviewed entries).

Member: purine-nucleoside phosphorylase (EC 2.4.2.1). Genes: GMB86_04200 (A0A6N8CPY0)
  a purine 2'-deoxy-D-ribonucleoside + phosphate = a purine nucleobase + 2-deoxy-alpha-D-ribose 1-phosphate [RHEA:36431]
